Lipid metabolism > fatty acid biosynthesis > endoplasmic reticulum-localized fatty acid elongase (FAE) system > very long chain fatty acid elongation > catalytic protein (CER2)
Allium sativum, MapMan bin assignment (PLAZA 5.0)

Identifier: 5.1.6.2.1
Parent bin: Lipid metabolism > fatty acid biosynthesis > endoplasmic reticulum-localized fatty acid elongase (FAE) system > very long chain fatty acid elongation

Genes assigned to this bin (1):
- Asa8G02016
